A KEGG organism pathway
Organism: Lelliottia sp. WB101 (Prokaryotes > Bacteria > Enterobacteria > Lelliottia)
The steps and any description are KEGG's general ones. This genome's genes are matched to them by orthology.

Reactions:
  L-Tyrosine <=> 3-(4-Hydroxyphenyl)pyruvate. L-Tyrosine + 2-Oxoglutarate <=> 3-(4-Hydroxyphenyl)pyruvate + L-Glutamate (R00734, EC 2.6.1.1, 2.6.1.57, 2.6.1.9). Catalysed by aspartate aminotransferase: DAI21_19090; histidinol-phosphate aminotransferase: DAI21_12925; aromatic-amino-acid transaminase: DAI21_02985.
  Prephenate => 3-(4-Hydroxyphenyl)pyruvate. Prephenate + NAD+ <=> 3-(4-Hydroxyphenyl)pyruvate + CO2 + NADH + H+ (R01728, EC 1.3.1.12). Catalysed by chorismate mutase / prephenate dehydrogenase: tyrA (DAI21_10450).

Name of this pathway: Novobiocin biosynthesis - Lelliottia sp. WB101
KEGG pathway lew00401
Class: Metabolism > Biosynthesis of other secondary metabolites
